Urea degradation in Plasmopara halstedii

Class: Nitrogen metabolism. Proteins placed by automatic annotation (unreviewed entries).

Sub-pathway: CO(2) and NH(3) from urea (urease route)
Step 1 of 1: urease (EC 3.5.1.5). Genes: A0A0P1AN98
  urea + 2 H2O + H(+) = hydrogencarbonate + 2 NH4(+) [RHEA:20557]
